One subsystem of EMBL GEMs Pacificibacter marinus DSM 25228, a genome-scale metabolic model of Pacificibacter marinus DSM 25228: 106 reactions and 48 genes.
The model file names no subsystems; reactions are grouped by the subsystem or pathway that their identifiers have in BiGG, VMH, KEGG or MetaCyc, so a group may be only a fragment of its pathway.

1. 3-oxoacyl-[acyl-carrier-protein] reductase (n-C4:0), EC 1.1.1.100
   Acetoacetyl-ACP + H+ + NADPH <=> (3R)-3-Hydroxyacyl-[acyl-carrier protein] + NADP+  (cytosol)
   Genes: WP_085846983.1 or WP_085847163.1 or WP_085847876.1 or WP_085850403.1 or WP_090875456.1

2. 3-hydroxyacyl-[acyl-carrier-protein] dehydratase (n-C4:0), EC 4.2.1.58
   (3R)-3-Hydroxyacyl-[acyl-carrier protein] => But-2-enoyl-[acyl-carrier protein] + H2O  (cytosol)
   Genes: WP_085848860.1 or WP_085850480.1

3. Enoyl-[acyl-carrier-protein] reductase (NADH) (n-C4:0), EC 2.3.1.-
   But-2-enoyl-[acyl-carrier protein] + H+ + NADH => Butyryl-ACP (n-C4:0ACP) + NAD+  (cytosol)
   Genes: WP_085849637.1

4. 3-oxoacyl-[acyl-carrier-protein] synthase (n-C6:0), EC 2.3.1.86
   Butyryl-ACP (n-C4:0ACP) + H+ + Malonyl-[acyl-carrier protein] => 3-Oxohexanoyl-[acyl-carrier protein] + Acyl carrier protein + CO2  (cytosol)
   Genes: WP_085847630.1 or WP_085847874.1 or WP_085848856.1 or WP_085850460.1 or WP_085850768.1

5. 3-oxoacyl-[acyl-carrier-protein] reductase (n-C6:0), EC 2.3.1.86
   3-Oxohexanoyl-[acyl-carrier protein] + H+ + NADPH <=> (R)-3-Hydroxyhexanoyl-[acyl-carrier protein] + NADP+  (cytosol)
   Genes: WP_085846983.1 or WP_085847163.1 or WP_085847876.1 or WP_085850403.1 or WP_090875456.1

6. 3-hydroxyacyl-[acyl-carrier-protein] dehydratase (n-C6:0), EC 4.2.1.59
   (R)-3-Hydroxyhexanoyl-[acyl-carrier protein] => H2O + Trans-Hex-2-enoyl-[acyl-carrier protein]  (cytosol)
   Genes: WP_085848860.1 or WP_085850480.1

7. Enoyl-[acyl-carrier-protein] reductase (NADH) (n-C6:0), EC 2.3.1.-
   H+ + NADH + Trans-Hex-2-enoyl-[acyl-carrier protein] => Hexanoyl-ACP (n-C6:0ACP) + NAD+  (cytosol)
   Genes: WP_085849637.1

8. 3-oxoacyl-[acyl-carrier-protein] synthase (n-C8:0), EC 2.3.1.86
   H+ + Hexanoyl-ACP (n-C6:0ACP) + Malonyl-[acyl-carrier protein] => 3-Oxooctanoyl-[acyl-carrier protein] + Acyl carrier protein + CO2  (cytosol)
   Genes: WP_085847630.1 or WP_085847874.1 or WP_085848856.1 or WP_085850460.1 or WP_085850768.1

9. 3-oxoacyl-[acyl-carrier-protein] reductase (n-C8:0), EC 2.3.1.86
   3-Oxooctanoyl-[acyl-carrier protein] + H+ + NADPH <=> (R)-3-Hydroxyoctanoyl-[acyl-carrier protein] + NADP+  (cytosol)
   Genes: WP_085846983.1 or WP_085847163.1 or WP_085847876.1 or WP_085850403.1 or WP_090875456.1

10. 3-hydroxyacyl-[acyl-carrier-protein] dehydratase (n-C8:0), EC 4.2.1.59
   (R)-3-Hydroxyoctanoyl-[acyl-carrier protein] => H2O + Trans-Oct-2-enoyl-[acyl-carrier protein]  (cytosol)
   Genes: WP_085848860.1 or WP_085850480.1

11. Enoyl-[acyl-carrier-protein] reductase (NADH) (n-C8:0), EC 2.3.1.-
   H+ + NADH + Trans-Oct-2-enoyl-[acyl-carrier protein] => NAD+ + Octanoyl-ACP (n-C8:0ACP)  (cytosol)
   Genes: WP_085849637.1

12. 3-oxoacyl-[acyl-carrier-protein] synthase (n-C10:0), EC 2.3.1.86
   H+ + Malonyl-[acyl-carrier protein] + Octanoyl-ACP (n-C8:0ACP) => 3-Oxodecanoyl-[acyl-carrier protein] + Acyl carrier protein + CO2  (cytosol)
   Genes: WP_085847630.1 or WP_085847874.1 or WP_085848856.1 or WP_085850460.1 or WP_085850768.1

13. 3-oxoacyl-[acyl-carrier-protein] reductase (n-C10:0), EC 2.3.1.86
   3-Oxodecanoyl-[acyl-carrier protein] + H+ + NADPH <=> (R)-3-Hydroxydecanoyl-[acyl-carrier protein] + NADP+  (cytosol)
   Genes: WP_085846983.1 or WP_085847163.1 or WP_085847876.1 or WP_085850403.1 or WP_090875456.1

14. 3-hydroxyacyl-[acyl-carrier-protein] dehydratase (n-C10:0), EC 4.2.1.59
   (R)-3-Hydroxydecanoyl-[acyl-carrier protein] => H2O + Trans-Dec-2-enoyl-[acyl-carrier protein]  (cytosol)
   Genes: WP_085848860.1 or WP_085850480.1

15. Enoyl-[acyl-carrier-protein] reductase (NADH) (n-C10:0), EC 2.3.1.-
   H+ + NADH + Trans-Dec-2-enoyl-[acyl-carrier protein] => Decanoyl-ACP (n-C10:0ACP) + NAD+  (cytosol)
   Genes: WP_085849637.1

16. 3-oxoacyl-[acyl-carrier-protein] synthase (n-C12:0), EC 2.3.1.86
   Decanoyl-ACP (n-C10:0ACP) + H+ + Malonyl-[acyl-carrier protein] => 3-Oxododecanoyl-[acyl-carrier protein] + Acyl carrier protein + CO2  (cytosol)
   Genes: WP_085847630.1 or WP_085847874.1 or WP_085848856.1 or WP_085850460.1 or WP_085850768.1

17. 3-oxoacyl-[acyl-carrier-protein] reductase (n-C12:0), EC 2.3.1.86
   3-Oxododecanoyl-[acyl-carrier protein] + H+ + NADPH <=> (R)-3-Hydroxydodecanoyl-[acyl-carrier protein] + NADP+  (cytosol)
   Genes: WP_085846983.1 or WP_085847163.1 or WP_085847876.1 or WP_085850403.1 or WP_090875456.1

18. 3-hydroxyacyl-[acyl-carrier-protein] dehydratase (n-C12:0), EC 4.2.1.59
   (R)-3-Hydroxydodecanoyl-[acyl-carrier protein] => H2O + Trans-Dodec-2-enoyl-[acyl-carrier protein]  (cytosol)
   Genes: WP_085848860.1 or WP_085850480.1

19. Enoyl-[acyl-carrier-protein] reductase (NADH) (n-C12:0), EC 2.3.1.-
   H+ + NADH + Trans-Dodec-2-enoyl-[acyl-carrier protein] => Dodecanoyl-ACP (n-C12:0ACP) + NAD+  (cytosol)
   Genes: WP_085849637.1

20. 3-oxoacyl-[acyl-carrier-protein] synthase (n-C14:0), EC 2.3.1.86
   Dodecanoyl-ACP (n-C12:0ACP) + H+ + Malonyl-[acyl-carrier protein] => 3-Oxotetradecanoyl-[acyl-carrier protein] + Acyl carrier protein + CO2  (cytosol)
   Genes: WP_085847630.1 or WP_085847874.1 or WP_085848856.1 or WP_085850460.1 or WP_085850768.1

21. 3-oxoacyl-[acyl-carrier-protein] reductase (n-C14:0), EC 2.3.1.86
   3-Oxotetradecanoyl-[acyl-carrier protein] + H+ + NADPH <=> (R)-3-Hydroxytetradecanoyl-[acyl-carrier protein] + NADP+  (cytosol)
   Genes: WP_085846983.1 or WP_085847163.1 or WP_085847876.1 or WP_085850403.1 or WP_090875456.1

22. 3-hydroxyacyl-[acyl-carrier-protein] dehydratase (n-C14:0), EC 4.2.1.59
   (R)-3-Hydroxytetradecanoyl-[acyl-carrier protein] => H2O + Trans-Tetradec-2-enoyl-[acyl-carrier protein]  (cytosol)
   Genes: WP_085848860.1 or WP_085850480.1

23. Enoyl-[acyl-carrier-protein] reductase (NADH) (n-C14:0), EC 2.3.1.-
   H+ + NADH + Trans-Tetradec-2-enoyl-[acyl-carrier protein] => Myristoyl-ACP (n-C14:0ACP) + NAD+  (cytosol)
   Genes: WP_085849637.1

24. 3-oxoacyl-[acyl-carrier-protein] synthase (n-C16:0), EC 2.3.1.86
   H+ + Malonyl-[acyl-carrier protein] + Myristoyl-ACP (n-C14:0ACP) => 3-Oxohexadecanoyl-[acyl-carrier protein] + Acyl carrier protein + CO2  (cytosol)
   Genes: WP_085847630.1 or WP_085847874.1 or WP_085848856.1 or WP_085850460.1 or WP_085850768.1

25. 3-oxoacyl-[acyl-carrier-protein] reductase (n-C16:0), EC 2.3.1.86
   3-Oxohexadecanoyl-[acyl-carrier protein] + H+ + NADPH <=> R-3-hydroxypalmitoyl-[acyl-carrier protein] + NADP+  (cytosol)
   Genes: WP_085846983.1 or WP_085847163.1 or WP_085847876.1 or WP_085850403.1 or WP_090875456.1

26. 3-hydroxyacyl-[acyl-carrier-protein] dehydratase (n-C16:0), EC 4.2.1.59
   R-3-hydroxypalmitoyl-[acyl-carrier protein] => H2O + Trans-Hexadec-2-enoyl-[acyl-carrier protein]  (cytosol)
   Genes: WP_085848860.1 or WP_085850480.1

27. Enoyl-[acyl-carrier-protein] reductase (NADH) (n-C16:0), EC 1.3.1.9
   H+ + NADH + Trans-Hexadec-2-enoyl-[acyl-carrier protein] => NAD+ + Palmitoyl-ACP (n-C16:0ACP)  (cytosol)
   Genes: WP_085849637.1

28. 3-oxoacyl-[acyl-carrier-protein] synthase (n-C18:0), EC 2.3.1.41
   H+ + Malonyl-[acyl-carrier protein] + Palmitoyl-ACP (n-C16:0ACP) => 3-Oxooctadecanoyl-[acyl-carrier protein] + Acyl carrier protein + CO2  (cytosol)
   Genes: WP_085847630.1 or WP_085847874.1 or WP_085848856.1 or WP_085850460.1 or WP_085850768.1

29. 3-oxoacyl-[acyl-carrier-protein] reductase (n-C18:0), EC 1.1.1.100
   3-Oxooctadecanoyl-[acyl-carrier protein] + H+ + NADPH <=> (R)-3-Hydroxyoctadecanoyl-[acyl-carrier protein] + NADP+  (cytosol)
   Genes: WP_085846983.1 or WP_085847163.1 or WP_085847876.1 or WP_085850403.1 or WP_090875456.1

30. 3-hydroxyacyl-[acyl-carrier-protein] dehydratase (n-C18:0), EC 4.2.1.61
   (R)-3-Hydroxyoctadecanoyl-[acyl-carrier protein] => H2O + Trans-octadec-2-enoyl-[acyl-carrier protein]  (cytosol)
   Genes: WP_085848860.1 or WP_085850480.1

31. Enoyl-[acyl-carrier-protein] reductase (NADH) (n-C18:0), EC 1.3.1.9
   H+ + NADH + Trans-octadec-2-enoyl-[acyl-carrier protein] => NAD+ + Octadecanoyl-ACP (n-C18:0ACP)  (cytosol)
   Genes: WP_085849637.1

32. Enoyl-[acyl-carrier-protein] reductase (NADPH) (n-C18:0), EC 1.3.1.10
   H+ + NADPH + Trans-octadec-2-enoyl-[acyl-carrier protein] => NADP+ + Octadecanoyl-ACP (n-C18:0ACP)  (cytosol)
   Genes: WP_085848854.1 or WP_085849637.1

33. Acyl-[acyl-carrier-protein] synthetase  (n-C14:1), EC 6.2.1.20
   Acyl carrier protein + ATP + Tetradecenoate (n-C14:1) => AMP + Diphosphate + Cis-tetradec-7-enoyl-[acyl-carrier protein] (n-C14:1)  (cytosol)

34. 3-oxoacyl-[acyl-carrier-protein] synthase (n-C16:1), EC 2.3.1.41
   H+ + Malonyl-[acyl-carrier protein] + Cis-tetradec-7-enoyl-[acyl-carrier protein] (n-C14:1) => 3-oxo-cis-palm-9-eoyl-[acyl-carrier protein] + Acyl carrier protein + CO2  (cytosol)
   Genes: WP_085847630.1 or WP_085847874.1 or WP_085848856.1 or WP_085850460.1 or WP_085850768.1

35. 3-oxoacyl-[acyl-carrier-protein] reductase (n-C16:1), EC 1.1.1.100
   3-oxo-cis-palm-9-eoyl-[acyl-carrier protein] + H+ + NADPH => (R)-3-hydroxy-cis-palm-9-eoyl-[acyl-carrier protein] + NADP+  (cytosol)
   Genes: WP_085846983.1 or WP_085847163.1 or WP_085847876.1 or WP_085850403.1 or WP_090875456.1

36. 3-hydroxyacyl-[acyl-carrier-protein] dehydratase (n-C16:1), EC 4.2.1.61
   (R)-3-hydroxy-cis-palm-9-eoyl-[acyl-carrier protein] => H2O + Trans-3-cis-9-palmitoleoyl-[acyl-carrier protein]  (cytosol)
   Genes: WP_085848860.1 or WP_085850480.1

37. Enoyl-[acyl-carrier-protein] reductase (NADH) (n-C16:1), EC 1.3.1.9
   H+ + NADH + Trans-3-cis-9-palmitoleoyl-[acyl-carrier protein] => Cis-hexadec-9-enoyl-[acyl-carrier protein] (n-C16:1) + NAD+  (cytosol)
   Genes: WP_085849637.1

38. 3-oxoacyl-[acyl-carrier-protein] synthase (n-C18:1), EC 2.3.1.179
   H+ + Cis-hexadec-9-enoyl-[acyl-carrier protein] (n-C16:1) + Malonyl-[acyl-carrier protein] => 3-oxo-cis-vacc-11-enoyl-[acyl-carrier protein] + Acyl carrier protein + CO2  (cytosol)
   Genes: WP_085847630.1 or WP_085847874.1 or WP_085848856.1 or WP_085850460.1 or WP_085850768.1

39. 3-oxoacyl-[acyl-carrier-protein] reductase (n-C18:1), EC 1.1.1.100
   3-oxo-cis-vacc-11-enoyl-[acyl-carrier protein] + H+ + NADPH => (R)-3-hydroxy-cis-vacc-11-enoyl-[acyl-carrier protein] + NADP+  (cytosol)
   Genes: WP_085846983.1 or WP_085847163.1 or WP_085847876.1 or WP_085850403.1 or WP_090875456.1

40. 3-hydroxyacyl-[acyl-carrier-protein] dehydratase (n-C18:1), EC 4.2.1.61
   (R)-3-hydroxy-cis-vacc-11-enoyl-[acyl-carrier protein] => H2O + Trans-3-cis-11-vacceoyl-[acyl-carrier protein]  (cytosol)
   Genes: WP_085848860.1 or WP_085850480.1

41. Enoyl-[acyl-carrier-protein] reductase (NADH) (n-C18:1), EC 1.3.1.9
   H+ + NADH + Trans-3-cis-11-vacceoyl-[acyl-carrier protein] => NAD+ + Cis-octadec-11-enoyl-[acyl-carrier protein] (n-C18:1)  (cytosol)
   Genes: WP_085849637.1

42. Enoyl-[acyl-carrier-protein] reductase (NADPH) (n-C18:1), EC 1.3.1.10
   H+ + NADPH + Trans-3-cis-11-vacceoyl-[acyl-carrier protein] => NADP+ + Cis-octadec-11-enoyl-[acyl-carrier protein] (n-C18:1)  (cytosol)
   Genes: WP_085848854.1 or WP_085849637.1

43. Enoyl-[acyl-carrier-protein] reductase (NADPH) (n-C16:1), EC 1.3.1.10
   H+ + NADPH + Trans-3-cis-9-palmitoleoyl-[acyl-carrier protein] => Cis-hexadec-9-enoyl-[acyl-carrier protein] (n-C16:1) + NADP+  (cytosol)
   Genes: WP_085848854.1 or WP_085849637.1

44. Enoyl-[acyl-carrier-protein] reductase (NADPH) (n-C16:0), EC 1.3.1.10
   H+ + NADPH + Trans-Hexadec-2-enoyl-[acyl-carrier protein] => NADP+ + Palmitoyl-ACP (n-C16:0ACP)  (cytosol)
   Genes: WP_085848854.1 or WP_085849637.1

45. Enoyl-[acyl-carrier-protein] reductase (NADPH) (n-C14:0), EC 2.3.1.86
   H+ + NADPH + Trans-Tetradec-2-enoyl-[acyl-carrier protein] => Myristoyl-ACP (n-C14:0ACP) + NADP+  (cytosol)
   Genes: WP_085848854.1 or WP_085849637.1

46. Enoyl-[acyl-carrier-protein] reductase (NADPH) (n-C12:0), EC 2.3.1.86
   H+ + NADPH + Trans-Dodec-2-enoyl-[acyl-carrier protein] => Dodecanoyl-ACP (n-C12:0ACP) + NADP+  (cytosol)
   Genes: WP_085848854.1 or WP_085849637.1

47. Enoyl-[acyl-carrier-protein] reductase (NADPH) (n-C10:0), EC 2.3.1.86
   H+ + NADPH + Trans-Dec-2-enoyl-[acyl-carrier protein] => Decanoyl-ACP (n-C10:0ACP) + NADP+  (cytosol)
   Genes: WP_085848854.1 or WP_085849637.1

48. Trans-2-decenoyl-ACP isomerase
   Trans-Dec-2-enoyl-[acyl-carrier protein] <=> Cis-dec-3-enoyl-[acyl-carrier protein] (n-C10:1)  (cytosol)
   Genes: WP_085848860.1 or WP_085850480.1

49. 3-oxoacyl-[acyl-carrier-protein] synthase (n-C12:1), EC 2.3.1.41
   Cis-dec-3-enoyl-[acyl-carrier protein] (n-C10:1) + H+ + Malonyl-[acyl-carrier protein] => 3-oxo-cis-dodec-5-enoyl-[acyl-carrier protein] + Acyl carrier protein + CO2  (cytosol)
   Genes: WP_085847630.1 or WP_085847874.1 or WP_085848856.1 or WP_085850460.1 or WP_085850768.1

50. 3-oxoacyl-[acyl-carrier-protein] reductase (n-C12:1), EC 1.1.1.100
   3-oxo-cis-dodec-5-enoyl-[acyl-carrier protein] + H+ + NADPH => (R)-3-hydroxy-cis-dodec-5-enoyl-[acyl-carrier protein] + NADP+  (cytosol)
   Genes: WP_085846983.1 or WP_085847163.1 or WP_085847876.1 or WP_085850403.1 or WP_090875456.1

51. 3-hydroxyacyl-[acyl-carrier-protein] dehydratase (n-C12:1), EC 4.2.1.61
   (R)-3-hydroxy-cis-dodec-5-enoyl-[acyl-carrier protein] => H2O + Trans-3-cis-5-dodecenoyl-[acyl-carrier protein]  (cytosol)
   Genes: WP_085848860.1 or WP_085850480.1

52. Enoyl-[acyl-carrier-protein] reductase (NADH) (n-C12:1), EC 1.3.1.9
   H+ + NADH + Trans-3-cis-5-dodecenoyl-[acyl-carrier protein] => Cis-dodec-5-enoyl-[acyl-carrier protein] (n-C12:1) + NAD+  (cytosol)
   Genes: WP_085849637.1

53. 3-oxoacyl-[acyl-carrier-protein] synthase (n-C14:1), EC 2.3.1.41
   Cis-dodec-5-enoyl-[acyl-carrier protein] (n-C12:1) + H+ + Malonyl-[acyl-carrier protein] => 3-oxo-cis-myristol-7-eoyl-[acyl-carrier protein] + Acyl carrier protein + CO2  (cytosol)
   Genes: WP_085847630.1 or WP_085847874.1 or WP_085848856.1 or WP_085850460.1 or WP_085850768.1

54. 3-oxoacyl-[acyl-carrier-protein] reductase (n-C14:1), EC 1.1.1.100
   3-oxo-cis-myristol-7-eoyl-[acyl-carrier protein] + H+ + NADPH => (R)-3-hydroxy-cis-myristol-7-eoyl-[acyl-carrier protein] + NADP+  (cytosol)
   Genes: WP_085846983.1 or WP_085847163.1 or WP_085847876.1 or WP_085850403.1 or WP_090875456.1

55. 3-hydroxyacyl-[acyl-carrier-protein] dehydratase (n-C14:1), EC 4.2.1.61
   (R)-3-hydroxy-cis-myristol-7-eoyl-[acyl-carrier protein] => H2O + Trans-3-cis-7-myristoleoyl-[acyl-carrier protein]  (cytosol)
   Genes: WP_085848860.1 or WP_085850480.1

56. Enoyl-[acyl-carrier-protein] reductase (NADH) (n-C14:1), EC 1.3.1.9
   H+ + NADH + Trans-3-cis-7-myristoleoyl-[acyl-carrier protein] => NAD+ + Cis-tetradec-7-enoyl-[acyl-carrier protein] (n-C14:1)  (cytosol)
   Genes: WP_085849637.1

57. Enoyl-[acyl-carrier-protein] reductase (NADPH) (n-C14:1), EC 1.3.1.10
   H+ + NADPH + Trans-3-cis-7-myristoleoyl-[acyl-carrier protein] => NADP+ + Cis-tetradec-7-enoyl-[acyl-carrier protein] (n-C14:1)  (cytosol)
   Genes: WP_085848854.1 or WP_085849637.1

58. Enoyl-[acyl-carrier-protein] reductase (NADPH) (n-C12:1), EC 1.3.1.10
   H+ + NADPH + Trans-3-cis-5-dodecenoyl-[acyl-carrier protein] => Cis-dodec-5-enoyl-[acyl-carrier protein] (n-C12:1) + NADP+  (cytosol)
   Genes: WP_085848854.1 or WP_085849637.1

59. Enoyl-[acyl-carrier-protein] reductase (NADPH) (n-C8:0), EC 2.3.1.86
   H+ + NADPH + Trans-Oct-2-enoyl-[acyl-carrier protein] => NADP+ + Octanoyl-ACP (n-C8:0ACP)  (cytosol)
   Genes: WP_085848854.1 or WP_085849637.1

60. Enoyl-[acyl-carrier-protein] reductase (NADPH) (n-C6:0), EC 2.3.1.86
   H+ + NADPH + Trans-Hex-2-enoyl-[acyl-carrier protein] => Hexanoyl-ACP (n-C6:0ACP) + NADP+  (cytosol)
   Genes: WP_085848854.1 or WP_085849637.1

61. Enoyl-[acyl-carrier-protein] reductase (NADPH) (n-C4:0), EC 2.3.1.86
   But-2-enoyl-[acyl-carrier protein] + H+ + NADPH => Butyryl-ACP (n-C4:0ACP) + NADP+  (cytosol)
   Genes: WP_085848854.1 or WP_085849637.1

62. D-alanine-D-alanine ligase (reversible), EC 6.3.2.4
   2 D-Alanine + ATP <=> ADP + D-Alanyl-D-alanine + H+ + Phosphate  (cytosol)
   Genes: WP_085849027.1

63. UDP-N-acetylmuramoyl-L-alanyl-D-glutamyl-meso-2,6-diaminopimeloyl-D-alanyl-D-alanine synthetase, EC 6.3.2.10
   D-Alanyl-D-alanine + ATP + UDP-N-acetylmuramoyl-L-alanyl-D-gamma-glutamyl-meso-2,6-diaminopimelate => ADP + H+ + Phosphate + UDP-N-acetylmuramoyl-L-alanyl-D-glutamyl-meso-2,6-diaminopimeloyl-D-alanyl-D-alanine  (cytosol)
   Genes: WP_085849037.1

64. Phospho-N-acetylmuramoyl-pentapeptide-transferase (meso-2,6-diaminopimelate), EC 2.7.8.13
   Undecaprenyl phosphate + UDP-N-acetylmuramoyl-L-alanyl-D-glutamyl-meso-2,6-diaminopimeloyl-D-alanyl-D-alanine => Undecaprenyl-diphospho-N-acetylmuramoyl-L-alanyl-D-glutamyl-meso-2,6-diaminopimeloyl-D-alanyl-D-alanine + UMP  (cytosol)
   Genes: WP_085849036.1

65. UDP-N-acetylglucosamine-N-acetylmuramyl-(pentapeptide)pyrophosphoryl-undecaprenol N-acetylglucosamine transferase, EC 2.4.1.227
   UDP-N-acetyl-D-glucosamine + Undecaprenyl-diphospho-N-acetylmuramoyl-L-alanyl-D-glutamyl-meso-2,6-diaminopimeloyl-D-alanyl-D-alanine => H+ + Undecaprenyl-diphospho-N-acetylmuramoyl-(N-acetylglucosamine)-L-ala-D-glu-meso-2,6-diaminopimeloyl-D-ala-D-ala + UDP  (cytosol)
   Genes: WP_085849208.1

66. Ethanolamine ammonia-lyase, EC 4.3.1.7
   Ethanolamine => Acetaldehyde + Ammonium  (cytosol)

67. Fatty-acid-CoA ligase (dodecanoate transport via vectoral Co-A coupling)
   ATP [cytosol] + CoA [cytosol] + Dodecanoate (n-C12:0) [periplasm] + H+ [periplasm] => AMP [cytosol] + Dodecanoyl-CoA (n-C12:0CoA) [cytosol] + H+ [cytosol] + Diphosphate [cytosol]
   Genes: WP_085850770.1

68. Fatty-acid-CoA ligase (tetradecanoate transport via vectoral Co-A coupling)
   ATP [cytosol] + CoA [cytosol] + H+ [periplasm] + Tetradecanoate (n-C14:0) [periplasm] => AMP [cytosol] + H+ [cytosol] + Diphosphate [cytosol] + Tetradecanoyl-CoA (n-C14:0CoA) [cytosol]
   Genes: WP_085850770.1

69. Fatty-acid-CoA thioesterase (tetradecanoate), EC 3.1.2.2
   H2O + Tetradecanoyl-CoA (n-C14:0CoA) => CoA + H+ + Tetradecanoate (n-C14:0)  (cytosol)
   Genes: WP_085848471.1

70. Fatty-acid-CoA ligase (tetradecenoate transport via vectoral Co-A coupling)
   ATP [cytosol] + CoA [cytosol] + H+ [periplasm] + Tetradecenoate (n-C14:1) [periplasm] => AMP [cytosol] + H+ [cytosol] + Diphosphate [cytosol] + Tetradecenoyl-CoA (n-C14:1CoA) [cytosol]

71. Fatty-acid-CoA thioesterase (tetradecenoate)
   H2O + Tetradecenoyl-CoA (n-C14:1CoA) => CoA + H+ + Tetradecenoate (n-C14:1)  (cytosol)

72. Fatty-acid-CoA ligase (hexadecanoate transport via vectoral Co-A coupling)
   ATP [cytosol] + CoA [cytosol] + H+ [periplasm] + Hexadecanoate (n-C16:0) [periplasm] => AMP [cytosol] + H+ [cytosol] + Palmitoyl-CoA (n-C16:0CoA) [cytosol] + Diphosphate [cytosol]
   Genes: WP_085850770.1

73. Fatty-acid-CoA thioesterase (hexadecanoate), EC 3.1.2.22
   H2O + Palmitoyl-CoA (n-C16:0CoA) => CoA + H+ + Hexadecanoate (n-C16:0)  (cytosol)
   Genes: WP_085848471.1

74. Fatty-acid-CoA ligase (hexadecenoate transport via vectoral Co-A coupling)
   ATP [cytosol] + CoA [cytosol] + H+ [periplasm] + Hexadecenoate (n-C16:1) [periplasm] => AMP [cytosol] + H+ [cytosol] + Hexadecenoyl-CoA (n-C16:1CoA) [cytosol] + Diphosphate [cytosol]

75. Fatty-acid-CoA thioesterase (hexadecenoate)
   H2O + Hexadecenoyl-CoA (n-C16:1CoA) => CoA + H+ + Hexadecenoate (n-C16:1)  (cytosol)
   Genes: WP_085848471.1

76. Fatty-acid-CoA ligase (octadecanoate transport via vectoral Co-A coupling)
   ATP [cytosol] + CoA [cytosol] + H+ [periplasm] + Octadecanoate (n-C18:0) [periplasm] => AMP [cytosol] + H+ [cytosol] + Diphosphate [cytosol] + Stearoyl-CoA (n-C18:0CoA) [cytosol]

77. Fatty-acid-CoA ligase (hexanoate transport via vectoral Co-A coupling)
   ATP [cytosol] + CoA [cytosol] + H+ [periplasm] + Hexanoate (n-C6:0) [periplasm] => AMP [cytosol] + H+ [cytosol] + Hexanoyl-CoA (n-C6:0CoA) [cytosol] + Diphosphate [cytosol]
   Genes: WP_085850770.1

78. Glucosamine-1-phosphate N-acetyltransferase, EC 2.3.1.157
   Acetyl-CoA + D-Glucosamine 1-phosphate => N-Acetyl-D-glucosamine 1-phosphate + CoA + H+  (cytosol)
   Genes: WP_085849301.1

79. UDP-N-acetylglucosamine diphosphorylase, EC 2.7.7.23
   N-Acetyl-D-glucosamine 1-phosphate + H+ + UTP => Diphosphate + UDP-N-acetyl-D-glucosamine  (cytosol)
   Genes: WP_085849301.1

80. UDP-N-acetylglucosamine 1-carboxyvinyltransferase, EC 2.5.1.7
   Phosphoenolpyruvate + UDP-N-acetyl-D-glucosamine => Phosphate + UDP-N-acetyl-3-O-(1-carboxyvinyl)-D-glucosamine  (cytosol)
   Genes: WP_085850822.1

81. UDP-N-acetylenolpyruvoylglucosamine reductase, EC 1.3.1.98
   H+ + NADPH + UDP-N-acetyl-3-O-(1-carboxyvinyl)-D-glucosamine => NADP+ + UDP-N-acetylmuramate  (cytosol)
   Genes: WP_085849028.1

82. UDP-N-acetylmuramoyl-L-alanine synthetase, EC 6.3.2.8
   L-Alanine + ATP + UDP-N-acetylmuramate => ADP + H+ + Phosphate + UDP-N-acetylmuramoyl-L-alanine  (cytosol)
   Genes: WP_085849031.1

83. UDP-N-acetylmuramoyl-L-alanyl-D-glutamate synthetase, EC 6.3.2.9
   ATP + D-Glutamate + UDP-N-acetylmuramoyl-L-alanine => ADP + H+ + Phosphate + UDP-N-acetylmuramoyl-L-alanyl-D-glutamate  (cytosol)
   Genes: WP_085849033.1

84. UDP-N-acetylmuramoyl-L-alanyl-D-glutamyl-meso-2,6-diaminopimelate synthetase, EC 6.3.2.13
   Meso-2,6-Diaminoheptanedioate + ATP + UDP-N-acetylmuramoyl-L-alanyl-D-glutamate => ADP + H+ + Phosphate + UDP-N-acetylmuramoyl-L-alanyl-D-gamma-glutamyl-meso-2,6-diaminopimelate  (cytosol)
   Genes: WP_085849038.1

85. Alpha-D-glucose cytidylyltransferase, EC 2.7.7.33
   CTP + D-Glucose 1-phosphate + H+ <=> Diphosphate + CDP-glucose  (cytosol)

86. CDP glucose 4 6 dehydratase, EC 4.2.1.45
   CDP-glucose => H2O + CDP-4-dehydro-6-deoxy-D-glucose  (cytosol)

87. CDP 4 dehydro 6 deoxyglucose reductase
   H+ + NADH + CDP-4-dehydro-6-deoxy-D-glucose => H2O + NAD+ + CDP-4-dehydro-3-6-dideoxy-D-glucose  (cytosol)

88. CDP abequose synthase
   H+ + NADH + CDP-4-dehydro-3-6-dideoxy-D-glucose => NAD+ + CDP-abequose  (cytosol)

89. Abequosyl transferase
   CDP-abequose + Undecaprenyl diphosphate galactose-rhamnose-mannose => CDP + H+ + Undecaprenyl diphosphate galactose-rhamnose-mannose-abequose  (cytosol)

90. O-antigen Acetyl-Transferase
   Acetyl-CoA + Undecaprenyl diphosphate galactose-rhamnose-mannose-abequose => CoA + Undecaprenyl diphosphate galactose-rhamnose-mannose-abequose-acetyl  (cytosol)

91. Glucose-1-phosphate thymidylyltransferase, EC 2.7.7.24
   DTTP + D-Glucose 1-phosphate + H+ => DTDPglucose + Diphosphate  (cytosol)
   Genes: WP_090875382.1 or WP_090875498.1

92. DTDPglucose 4,6-dehydratase, EC 4.2.1.46
   DTDPglucose => DTDP-4-dehydro-6-deoxy-D-glucose + H2O  (cytosol)
   Genes: WP_085848011.1 or WP_085848075.1 or WP_085850702.1 or WP_090875380.1

93. DTDP-4-dehydrorhamnose 3,5-epimerase, EC 5.1.3.13
   DTDP-4-dehydro-6-deoxy-D-glucose => DTDP-4-dehydro-6-deoxy-L-mannose  (cytosol)
   Genes: WP_085850196.1 or WP_090875378.1

94. DTDP-4-dehydrorhamnose reductase, EC 1.1.1.133
   DTDP-4-dehydro-6-deoxy-L-mannose + H+ + NADPH => DTDP-L-rhamnose + NADP+  (cytosol)
   Genes: WP_085850198.1 or WP_090875496.1

95. Rhamnosyl transferase
   DTDP-L-rhamnose + Undecaprenyl diphosphate galactose => DTDP + H+ + Undecaprenyl diphosphate galactose-rhamnose  (cytosol)

96. Mannosyl transferase
   GDP-D-mannose + Undecaprenyl diphosphate galactose-rhamnose => GDP + H+ + Undecaprenyl diphosphate galactose-rhamnose-mannose  (cytosol)

97. UTP-glucose-1-phosphate uridylyltransferase (irreversible), EC 2.7.7.9
   D-Glucose 1-phosphate + H+ + UTP => Diphosphate + UDPglucose  (cytosol)
   Genes: WP_090875472.1

98. UDPglucose 6-dehydrogenase, EC 1.1.1.22
   H2O + 2 NAD+ + UDPglucose => 3 H+ + 2 NADH + UDP-D-glucuronate  (cytosol)
   Genes: WP_085848003.1 or WP_085849645.1 or WP_085850802.1

99. Glutamine-fructose-6-phosphate transaminase, EC 2.6.1.16
   D-Fructose 6-phosphate + L-Glutamine => D-Glucosamine 6-phosphate + L-Glutamate  (cytosol)
   Genes: WP_085849302.1

100. Phosphoglucosamine mutase, EC 5.4.2.10
   D-Glucosamine 1-phosphate <=> D-Glucosamine 6-phosphate  (cytosol)
   Genes: WP_085849330.1

101. Glutamate racemase, EC 5.1.1.3
   D-Glutamate <=> L-Glutamate  (cytosol)
   Genes: WP_085847441.1

102. Mannose-1-phosphate guanylyltransferase (GDP), EC 2.7.7.22
   GDP + H+ + D-Mannose 1-phosphate => GDP-D-mannose + Phosphate  (cytosol)
   Genes: WP_085848004.1

103. Myo-inositol 1-phosphatase, EC 3.1.3.25
   H2O + 1D-myo-Inositol 1-phosphate => Myo-Inositol + Phosphate  (cytosol)
   Genes: WP_085849407.1 or WP_085849420.1 or WP_085850262.1

104. Undecaprenyl-diphosphatase
   H2O + Undecaprenyl diphosphate => H+ + Phosphate + Undecaprenyl phosphate  (cytosol)
   Genes: WP_085850218.1

105. Undecaprenol-phosphate galactosephosphotransferase
   2 H+ + Undecaprenyl phosphate + UDPgalactose => UMP + Undecaprenyl diphosphate galactose  (cytosol)

106. Undecaprenyl-diphosphatase (periplasm)
   H2O + Undecaprenyl diphosphate => H+ + Phosphate + Undecaprenyl phosphate  (extracellular space)
   Genes: WP_085850218.1

Subsystem: Cell Envelope Biosynthesis